A KEGG organism pathway
Organism: Ceratitis capitata (Mediterranean fruit fly) (Eukaryotes > Animals > Insects > Diptera)
The steps and any description are KEGG's general ones. This genome's genes are matched to them by orthology.
Only part of this genome's gene assignments is listed here.

[Genes]
101449262: ATP-binding cassette sub-family A member 3 isoform X1 [K05643]
101461541: ATP-binding cassette, subfamily B (MDR/TAP), member 8 [K05655]
101463342: ATP-binding cassette, subfamily B (MDR/TAP), member 10 [K05657]
Mdr50 (101451681): multidrug resistance protein 1A isoform X1 [K05658; EC 7.6.2.2]
Mdr65 (101455042): multidrug resistance protein homolog 65 isoform X1 [K05658; EC 7.6.2.2]
Mdr49 (101461298): multidrug resistance protein homolog 49 [K05658; EC 7.6.2.2]
Hmt-1 (101448837): ATP-binding cassette, subfamily B (MDR/TAP), member 6 [K05661]
ABCB7 (101453197): ATP-binding cassette, subfamily B (MDR/TAP), member 7 [K05662]
MRP (101460901): multidrug resistance-associated protein 1 isoform X1 [K05665; EC 7.6.2.3]
101462465: ATP-binding cassette, subfamily C (CFTR/MRP), member 10 [K05674]
ABCD (101452916): ATP-binding cassette sub-family D member 2 isoform X1 [K05676; EC 7.6.2.4]
Pmp70 (101458759): ATP-binding cassette sub-family D member 3 [K05677; EC 7.6.2.4]
E23 (101459857): ATP-binding cassette, subfamily G (WHITE), member 2 [K05681]
101458281: ATP-binding cassette, subfamily G (WHITE), member 5 (sterolin 1) [K05683]
101460863: ATP-binding cassette, subfamily G (WHITE), member 8 (sterolin 2) [K05684]

Name of this pathway: ABC transporters - Ceratitis capitata (Mediterranean fruit fly)
KEGG pathway ccat02010
Class: Environmental Information Processing > Membrane transport
